DNA replication in Aspergillus cristatus

Class: Genetic information processing. Proteins placed by automatic annotation (unreviewed entries).

Member: ribonucleoside-diphosphate reductase (EC 1.17.4.1). Genes: SI65_03196 (A0A1E3BN03)
  a 2'-deoxyribonucleoside 5'-diphosphate + [thioredoxin]-disulfide + H2O = a ribonucleoside 5'-diphosphate + [thioredoxin]-dithiol [RHEA:23252]
